Protoheme biosynthesis in Duganella alba

Class: Porphyrin-containing compound metabolism. Proteins placed by automatic annotation (unreviewed entries).

Sub-pathway: protoheme from protoporphyrin-IX
Step 1 of 1: protoporphyrin ferrochelatase (EC 4.98.1.1); coproporphyrin ferrochelatase (EC 4.99.1.9). Genes: hemH (GJ697_11585, A0A6L5QFN5)
  heme b + 2 H(+) = protoporphyrin IX + Fe(2+) [RHEA:22584]
  Fe-coproporphyrin III + 2 H(+) = coproporphyrin III + Fe(2+) [RHEA:49572]

Not placed at a step:
Other members. Genes: GJ697_13575 (A0A6L5QGM8)
